Lipid metabolism > lipid degradation > glycerol metabolism
Prasinoderma coloniale, MapMan bin assignment (PLAZA 5.0)

Identifier: 5.7.4
Parent bin: Lipid metabolism > lipid degradation
Child terms with annotated genes: Lipid metabolism > lipid degradation > glycerol metabolism > glycerol kinase (1); Lipid metabolism > lipid degradation > glycerol metabolism > NAD-dependent glycerol-3-phosphate dehydrogenase (1)

Lipid metabolism > lipid degradation > glycerol metabolism > glycerol kinase (1):
- PRCOL_00002221

Lipid metabolism > lipid degradation > glycerol metabolism > NAD-dependent glycerol-3-phosphate dehydrogenase (1):
PRCOL_00000328
